# Coenzyme metabolism > chlorophyll metabolism > chlorophyll biosynthesis > de novo phytyl-diphosphate biosynthesis > geranylgeranyl reductase (CHLP)

Organism: Calamus simplicifolius
Source: MapMan bin assignment (PLAZA 5.0)

Genes assigned to this bin (1):
- CALSI_Maker00022180

Identifier: 7.13.1.8.1
Parent bin: Coenzyme metabolism > chlorophyll metabolism > chlorophyll biosynthesis > de novo phytyl-diphosphate biosynthesis
